MapMan bin: DNA damage response > nonhomologous end-joining (NHEJ) repair > Ku70-Ku80 helicase complex
Species: Amborella trichopoda
Database: MapMan bin assignment (PLAZA 5.0)
Identifier: 14.4.1
Parent bin: DNA damage response > nonhomologous end-joining (NHEJ) repair
Child terms with annotated genes: DNA damage response > nonhomologous end-joining (NHEJ) repair > Ku70-Ku80 helicase complex > component KU70 (1); DNA damage response > nonhomologous end-joining (NHEJ) repair > Ku70-Ku80 helicase complex > component KU80 (1)

DNA damage response > nonhomologous end-joining (NHEJ) repair > Ku70-Ku80 helicase complex > component KU70 (1):
ATR0609G005

DNA damage response > nonhomologous end-joining (NHEJ) repair > Ku70-Ku80 helicase complex > component KU80 (1):
- ATR0049G077
